# Cell cycle organisation > mitosis and meiosis > metaphase to anaphase transition > Anaphase-Promoting Complex/Cyclosome (APC/C)-dependent ubiquitination > APC/C E3 ubiquitin protein ligase complex > arc lamp subcomplex

Organism: Miscanthus sinensis
Source: MapMan bin assignment (PLAZA 5.0)

Cell cycle organisation > mitosis and meiosis > metaphase to anaphase transition > Anaphase-Promoting Complex/Cyclosome (APC/C)-dependent ubiquitination > APC/C E3 ubiquitin protein ligase complex > arc lamp subcomplex > component APC3 (2):
Misin06G357300, Misin05G359900

Cell cycle organisation > mitosis and meiosis > metaphase to anaphase transition > Anaphase-Promoting Complex/Cyclosome (APC/C)-dependent ubiquitination > APC/C E3 ubiquitin protein ligase complex > arc lamp subcomplex > component APC6 (2):
Misin01G421900, MisinT462400

Cell cycle organisation > mitosis and meiosis > metaphase to anaphase transition > Anaphase-Promoting Complex/Cyclosome (APC/C)-dependent ubiquitination > APC/C E3 ubiquitin protein ligase complex > arc lamp subcomplex > component APC7 (2):
- Misin16G033800
- Misin17G047200

Cell cycle organisation > mitosis and meiosis > metaphase to anaphase transition > Anaphase-Promoting Complex/Cyclosome (APC/C)-dependent ubiquitination > APC/C E3 ubiquitin protein ligase complex > arc lamp subcomplex > component APC8 (2):
- Misin08G224500
- Misin07G435300

Identifier: 13.3.3.1.1.2
Parent bin: Cell cycle organisation > mitosis and meiosis > metaphase to anaphase transition > Anaphase-Promoting Complex/Cyclosome (APC/C)-dependent ubiquitination > APC/C E3 ubiquitin protein ligase complex
Child terms with annotated genes: Cell cycle organisation > mitosis and meiosis > metaphase to anaphase transition > Anaphase-Promoting Complex/Cyclosome (APC/C)-dependent ubiquitination > APC/C E3 ubiquitin protein ligase complex > arc lamp subcomplex > component APC3 (2); Cell cycle organisation > mitosis and meiosis > metaphase to anaphase transition > Anaphase-Promoting Complex/Cyclosome (APC/C)-dependent ubiquitination > APC/C E3 ubiquitin protein ligase complex > arc lamp subcomplex > component APC6 (2); Cell cycle organisation > mitosis and meiosis > metaphase to anaphase transition > Anaphase-Promoting Complex/Cyclosome (APC/C)-dependent ubiquitination > APC/C E3 ubiquitin protein ligase complex > arc lamp subcomplex > component APC7 (2); Cell cycle organisation > mitosis and meiosis > metaphase to anaphase transition > Anaphase-Promoting Complex/Cyclosome (APC/C)-dependent ubiquitination > APC/C E3 ubiquitin protein ligase complex > arc lamp subcomplex > component APC8 (2)
